One carbon pool by folate - Mycoplasmoides genitalium G37
KEGG pathway mge00670
Organism: Mycoplasmoides genitalium G37 (Prokaryotes > Bacteria > Mycoplasmatota > Mycoplasmoides)
The steps and any description are KEGG's general ones. This genome's genes are matched to them by orthology.
Class: Metabolism > Metabolism of cofactors and vitamins

C1-unit interconversion, prokaryotes (module M00140, partly present)
1. Tetrahydrofolate <=> 5,10-Methylenetetrahydrofolate. 5,10-Methylenetetrahydrofolate + Glycine + H2O <=> Tetrahydrofolate + L-Serine (R00945, EC 2.1.2.1). Catalysed by glycine hydroxymethyltransferase: glyA (MG_394).
2. 5,10-Methylenetetrahydrofolate <=> 5,10-Methenyltetrahydrofolate. 5,10-Methylenetetrahydrofolate + NADP+ <=> 5,10-Methenyltetrahydrofolate + NADPH (R01220, EC 1.5.1.5). Catalysed by methylenetetrahydrofolate dehydrogenase (NADP+) / methenyltetrahydrofolate cyclohydrolase: folD (MG_013).
3. 5,10-Methenyltetrahydrofolate <=> 10-Formyltetrahydrofolate. 5,10-Methenyltetrahydrofolate + H2O <=> 10-Formyltetrahydrofolate + H+ (R01655, EC 3.5.4.9). Catalysed by methylenetetrahydrofolate dehydrogenase (NADP+) / methenyltetrahydrofolate cyclohydrolase: folD.
4. 10-Formyltetrahydrofolate <=> Tetrahydrofolate. Reaction R00943. No gene is listed for this step.

Further reactions
  5,10-Methylenetetrahydrofolate <=> Dihydrofolate. dUMP + 5,10-Methylenetetrahydrofolate <=> Dihydrofolate + dTMP (R02101, EC 2.1.1.45). Catalysed by thymidylate synthase: thyA (MG_227).
  Dihydrofolate <=> Tetrahydrofolate. Tetrahydrofolate + NAD+ <=> Dihydrofolate + NADH + H+ (R00936, EC 1.5.1.3). Catalysed by dihydrofolate reductase: dhfR (MG_228).
  Dihydrofolate <=> Tetrahydrofolate. Tetrahydrofolate + NADP+ <=> Dihydrofolate + NADPH + H+ (R00939, EC 1.5.1.3). Catalysed by dihydrofolate reductase: dhfR.
  Folinic acid => 5,10-Methenyltetrahydrofolate. ATP + Folinic acid + H+ <=> ADP + Orthophosphate + 5,10-Methenyltetrahydrofolate (R02301, EC 6.3.3.2). Catalysed by 5-formyltetrahydrofolate cyclo-ligase: MG_245.
  10-Formyltetrahydrofolate => Tetrahydrofolate. L-Methionyl-tRNA + 10-Formyltetrahydrofolate <=> Tetrahydrofolate + N-Formylmethionyl-tRNA (R03940, EC 2.1.2.9). Catalysed by methionyl-tRNA formyltransferase: MG_365.
  Folate => Tetrahydrofolate. Tetrahydrofolate + 2 NAD+ <=> Folate + 2 NADH + 2 H+ (R00937, EC 1.5.1.3). Catalysed by dihydrofolate reductase: dhfR.
  Folate => Tetrahydrofolate. Tetrahydrofolate + 2 NADP+ <=> Folate + 2 NADPH + 2 H+ (R00940, EC 1.5.1.3). Catalysed by dihydrofolate reductase: dhfR.
  Folate <=> Dihydrofolate. Dihydrofolate + NAD+ <=> Folate + NADH + H+ (R02235, EC 1.5.1.3). Catalysed by dihydrofolate reductase: dhfR.
  Folate <=> Dihydrofolate. Dihydrofolate + NADP+ <=> Folate + NADPH + H+ (R02236, EC 1.5.1.3). Catalysed by dihydrofolate reductase: dhfR.
